Beta-alanine biosynthesis in Pomatostomus ruficeps

Class: Amino-acid biosynthesis. Proteins placed by automatic annotation (unreviewed entries).

Other members. Genes: Dpyd (POSRUF_R12263, A0A7L2TSF8)
